Nitrogen metabolism in Psychrobacter glaciei
Subsystem of Psychrobacter_glaciei_A18_bc62__testmultiplegenomes_RAST_fbamodel_SEED_model (TheMEMOLab/SalmonMicrobialGenomeAtlas_SMGA), a genome-scale metabolic model of Psychrobacter glaciei. It holds 4 reactions and 7 genes.
The model file names no subsystems; reactions are grouped by the subsystem or pathway that their identifiers have in BiGG, VMH, KEGG or MetaCyc, so a group may be only a fragment of its pathway.

1. ammonium-hydroxide:NADP+ oxidoreductase, EC 1.6.6.-, 1.7.1.15, 1.7.1.4
   3 NADH + 5 H+ + Nitrite -> 2 H2O + 3 NAD + NH3  (cytosol_0)
   Genes: (Psychrobacter_glaciei_A18_bc62__testmultiplegenomes.RAST.CDS.1268 or Psychrobacter_glaciei_A18_bc62__testmultiplegenomes.RAST.CDS.1267 or Psychrobacter_glaciei_A18_bc62__testmultiplegenomes.RAST.CDS.1264) and (Psychrobacter_glaciei_A18_bc62__testmultiplegenomes.RAST.CDS.1262 or Psychrobacter_glaciei_A18_bc62__testmultiplegenomes.RAST.CDS.1263) and Psychrobacter_glaciei_A18_bc62__testmultiplegenomes.RAST.CDS.1269

2. carbonate hydro lyase carbon dioxide forming, EC 4.2.1.1
   H+ + H2CO3 <-> H2O + CO2  (cytosol_0)
   Genes: Psychrobacter_glaciei_A18_bc62__testmultiplegenomes.RAST.CDS.2395

3. Nitrite reductase NADPH, EC 1.7.1.4
   3 NADPH + 5 H+ + Nitrite -> 2 H2O + 3 NADP + NH3  (cytosol_0)
   Genes: Psychrobacter_glaciei_A18_bc62__testmultiplegenomes.RAST.CDS.1269 or (Psychrobacter_glaciei_A18_bc62__testmultiplegenomes.RAST.CDS.1264 or Psychrobacter_glaciei_A18_bc62__testmultiplegenomes.RAST.CDS.1268 or Psychrobacter_glaciei_A18_bc62__testmultiplegenomes.RAST.CDS.1267)

4. carbamate hydro-lyase, EC 3.5.1.110, 4.2.1.104
   2 H+ + Carbamate -> CO2 + NH3  (cytosol_0)
   Genes: unknown gene